Target: C5ar1
Organism: Rattus norvegicus (translated from human by orthology)
Evidence: text mining, prediction, high-throughput screens or automatic expansion of pathway diagrams; not curated as such by hand
Identifier: P97520
Protein name: C5a anaphylatoxin chemotactic receptor 1

Text-mined or predicted regulation:
1. Phosphorylation at Ser334 by Prkacb [KEA; PMID 17570479]